Cell cycle organisation > cytokinesis > cell-plate formation > cell-plate-SNARE assembly protein (SEC11/KEULE)
Solanum tuberosum, MapMan bin assignment (PLAZA 5.0)

Identifier: 13.4.2.4
Parent bin: Cell cycle organisation > cytokinesis > cell-plate formation

Genes assigned to this bin (1):
- LOC102585719 (protein transport Sec1a-like)
